Isopentenyl diphosphate biosynthesis via DXP pathway in Paenibacillus contaminans

Class: Isoprenoid biosynthesis. Proteins placed by automatic annotation (unreviewed entries).

Sub-pathway: isopentenyl diphosphate from 1-deoxy-D-xylulose 5-phosphate
Step 1 of 6: 1-deoxy-D-xylulose-5-phosphate reductoisomerase (EC 1.1.1.267). Genes: dxr (DQG23_00540, A0A329MRY5)
  2-C-methyl-D-erythritol 4-phosphate + NADP(+) = 1-deoxy-D-xylulose 5-phosphate + NADPH + H(+) [RHEA:13717]
Step 2 of 6: 2-C-methyl-D-erythritol 4-phosphate cytidylyltransferase (EC 2.7.7.60). Genes: ispD (DQG23_37940, A0A329LQK5)
  2-C-methyl-D-erythritol 4-phosphate + CTP + H(+) = 4-CDP-2-C-methyl-D-erythritol + diphosphate [RHEA:13429]
Step 3 of 6: 4-(cytidine 5'-diphospho)-2-C-methyl-D-erythritol kinase (EC 2.7.1.148). Genes: ispE (DQG23_40960, A0A329LMQ2)
  4-CDP-2-C-methyl-D-erythritol + ATP = 4-CDP-2-C-methyl-D-erythritol 2-phosphate + ADP + H(+) [RHEA:18437]
Step 4 of 6: 2-C-methyl-D-erythritol 2,4-cyclodiphosphate synthase (EC 4.6.1.12). Genes: ispF (DQG23_37945, A0A329LSW1)
  4-CDP-2-C-methyl-D-erythritol 2-phosphate = 2-C-methyl-D-erythritol 2,4-cyclic diphosphate + CMP [RHEA:23864]
Step 5 of 6: (E)-4-hydroxy-3-methylbut-2-enyl-diphosphate synthase (flavodoxin) (EC 1.17.7.3). Genes: ispG (DQG23_08345, A0A329MRR1)
  (2E)-4-hydroxy-3-methylbut-2-enyl diphosphate + oxidized [flavodoxin] + H2O + 2 H(+) = 2-C-methyl-D-erythritol 2,4-cyclic diphosphate + reduced [flavodoxin] [RHEA:43604]
Step 6 of 6: 4-hydroxy-3-methylbut-2-enyl diphosphate reductase (EC 1.17.7.4). Genes: ispH (DQG23_06370, A0A329MRJ0)
  isopentenyl diphosphate + 2 oxidized [2Fe-2S]-[ferredoxin] + H2O = (2E)-4-hydroxy-3-methylbut-2-enyl diphosphate + 2 reduced [2Fe-2S]-[ferredoxin] + 2 H(+) [RHEA:24488]
  dimethylallyl diphosphate + 2 oxidized [2Fe-2S]-[ferredoxin] + H2O = (2E)-4-hydroxy-3-methylbut-2-enyl diphosphate + 2 reduced [2Fe-2S]-[ferredoxin] + 2 H(+) [RHEA:24825]
